L-valine biosynthesis in Rhodobacter capsulatus SB 1003

Class: Amino-acid biosynthesis. Proteins placed by automatic annotation (unreviewed entries).

Sub-pathway: L-valine from pyruvate
Step 1 of 4: acetolactate synthase (EC 2.2.1.6). Genes: ilvH (RCAP_rcc01542, D5ATJ8), ilvI (RCAP_rcc01543, D5ATJ9)
  2 pyruvate + H(+) = (2S)-2-acetolactate + CO2 [RHEA:25249]
Step 2 of 4: ketol-acid reductoisomerase (NADP(+)) (EC 1.1.1.86); ketol-acid reductoisomerase [NAD(P)(+)] (EC 1.1.1.383). Genes: ilvC (RCAP_rcc01214, D5ARV0)
  (2R)-2,3-dihydroxy-3-methylbutanoate + NADP(+) = (2S)-2-acetolactate + NADPH + H(+) [RHEA:22068]
  (2R,3R)-2,3-dihydroxy-3-methylpentanoate + NADP(+) = (S)-2-ethyl-2-hydroxy-3-oxobutanoate + NADPH + H(+) [RHEA:13493]
Step 3 of 4: dihydroxy-acid dehydratase (EC 4.2.1.9). Genes: ilvD (RCAP_rcc02993, D5AQD1)
  (2R,3R)-2,3-dihydroxy-3-methylpentanoate = (S)-3-methyl-2-oxopentanoate + H2O [RHEA:27694]
  (2R)-2,3-dihydroxy-3-methylbutanoate = 3-methyl-2-oxobutanoate + H2O [RHEA:24809]
Step 4 of 4: branched-chain-amino-acid transaminase (EC 2.6.1.42). Genes: ilvE1 (RCAP_rcc02765, D5ANY9)
  L-leucine + 2-oxoglutarate = 4-methyl-2-oxopentanoate + L-glutamate [RHEA:18321]
  L-valine + 2-oxoglutarate = 3-methyl-2-oxobutanoate + L-glutamate [RHEA:24813]
  L-isoleucine + 2-oxoglutarate = (S)-3-methyl-2-oxopentanoate + L-glutamate [RHEA:24801]
